38626 (GEMsforTrophicLevels): Glycolysis / Gluconeogenesis
Organism: Phascolarctos cinereus
41 reactions and 93 genes.

reaction | equation | compartment | EC | gene rule | PMID
HMR_3905 | ethanol + NAD+ -> acetaldehyde + H+ + NADH | cytosol | 1.1.1.1, 1.1.1.71 | ENSPCIG00000001319 or LOC110209846 or LOC110203899 or ADH5 or LOC110209668 or ENSPCIG00000023507 or PTGR3 or ADHFE1 or ENSPCIG00000031038 or ENSPCIG00000031896 or LOC110204693 or LOC110203901 or LOC110204407 or LOC110209639 | 10868354, 12491384, 12818203, 14674758, 15289102, 15299346, 15327949, 15682493, 15713978
HMR_4283 | acetaldehyde + H2O + NADP+ -> acetate + 2 H+ + NADPH | cytosol | 1.2.1.5 | LOC110222150 or ENSPCIG00000007556 or LOC110195544 or ALDH1A3 or ALDH3B1 | 16411662, 2060039, 7779080, 8155713, 8605195, 9228057
HMR_4097 | acetate + ATP + CoA -> acetyl-CoA + AMP + PPi | cytosol | 6.2.1.1 | ACSS2 | 10843999, 11150295, 2884217, 4737256, 5995
HMR_4133 | acetate + ATP + H+ -> acetyl adenylate + PPi | cytosol | 6.2.1.1 | ACSS2 | 10843999, 14086739, 238571, 2901103
HMR_4108 | acetyl adenylate + CoA -> acetyl-CoA + AMP + H+ | cytosol | 6.2.1.1 | ACSS2 | 10843999, 14086739, 238571, 2901103
HMR_3907 | ethanol + NADP+ -> acetaldehyde + H+ + NADPH | cytosol | 1.1.1.2 | AKR1A1 | -
HMR_4137 | CoA + NAD+ + pyruvate -> acetyl-CoA + CO2 + NADH | mitochondria | 1.2.4.1, 2.3.1.12, 1.8.1.4, 1.2.1.51 | (ENSPCIG00000005538 or PDHB) and PDHX and DLD and DLAT | 11079566, 2643922, 8548923, 2249846
HMR_4281 | H+ + NADH + pyruvate <-> L-lactate + NAD+ | peroxisome | 1.1.1.27 | ENSPCIG00000004105 or LOC110221102 or UEVLD or LDHB or ENSPCIG00000024604 or LOC110212331 or ENSPCIG00000033691 | 12042361, 17045662, 7449128, 9927705
HMR_8357 | acetaldehyde + H2O + NAD+ -> acetate + 2 H+ + NADH | mitochondria | 1.2.1.3 | ALDH7A1 or ENSPCIG00000006739 or ALDH2 or ALDH3A2 or ALDH9A1 | -
HMR_4099 | acetate + ATP + CoA -> acetyl-CoA + AMP + PPi | mitochondria | 6.2.1.1 | ACSS1 or ACSS3 | 10843999, 11150295, 2884217, 4737256, 5995
HMR_4360 | H2O + methylglyoxal + NADP+ -> 2 H+ + NADPH + pyruvate | cytosol | 1.2.1.49 | PTGR3 | 20958, 4383524, 4391087, 6014, 7107625, 7107626, 7144586, 7763257, 7993370
HMR_4388 | H+ + NADH + pyruvate <-> L-lactate + NAD+ | cytosol | 1.1.1.27 | ENSPCIG00000004105 or LOC110221102 or UEVLD or LDHB or ENSPCIG00000024604 or LOC110212331 or ENSPCIG00000033691 | 12042361, 17045662, 7449128, 9927705
HMR_4363 | 2-phospho-D-glycerate <-> H2O + PEP | cytosol | 4.2.1.11 | ENO2 or ENSPCIG00000010408 or ENSPCIG00000019140 or LOC110199627 or ENO3 | 3536714, 7357031
HMR_4358 | ADP + H+ + PEP -> ATP + pyruvate | cytosol | 2.7.1.40 | PKM or PKLR or HCN3 or TMEM54 | 1009117, 7154942
HMR_4365 | 2-phospho-D-glycerate <-> 3-phospho-D-glycerate | cytosol | 5.4.2.11 | PGAM2 or ENSPCIG00000016363 or BPGM | 2840859, 6322090, 9688259
HMR_4368 | 1,3-bisphospho-D-glycerate + ADP <-> 3-phospho-D-glycerate + ATP | cytosol | 2.7.2.3 | LOC110216465 or PGK1 or ENSPCIG00000029198 | 367367, 4203909
HMR_4370 | 1,3-bisphospho-D-glycerate + H2O -> 3-phospho-D-glycerate + H+ + Pi | cytosol | 3.6.1.7 | ACYP1 or ACYP2 | -
HMR_4371 | 1,3-bisphospho-D-glycerate -> 2,3-bisphospho-D-glycerate + H+ | cytosol | 5.4.2.1, 5.4.2.4 | PGAM2 or ENSPCIG00000016363 or BPGM | -
HMR_4372 | 2,3-bisphospho-D-glycerate + H2O -> 3-phospho-D-glycerate + Pi | cytosol | 3.1.3.13 | BPGM | -
HMR_4373 | 1,3-bisphospho-D-glycerate + H+ + NADH <-> GAP + NAD+ + Pi | cytosol | 1.2.1.12 | ENSPCIG00000004563 or GAPDH or GAPDHS | 12027953, 14993695, 3370218, 7144574
HMR_4375 | DHAP + GAP <-> fructose-1,6-bisphosphate | cytosol | 4.1.2.13 | ENSPCIG00000003149 or ENSPCIG00000003521 or ALDOB or ENSPCIG00000023055 or ALDOC or ALDOA | 10641038, 10797566, 12417303, 12676688, 1392515, 2752067
HMR_4377 | fructose-1,6-bisphosphate + H2O -> fructose-6-phosphate + Pi | cytosol | 3.1.3.11 | FBP2 or FBP1 | 15295071, 214743, 3032541
HMR_4379 | ATP + fructose-6-phosphate -> ADP + fructose-1,6-bisphosphate + H+ | cytosol | 2.7.1.11 | PFKL or PFKM or PFKP | 12049998, 5667967
HMR_4301 | fructose-6-phosphate + UTP -> fructose-1,6-bisphosphate + H+ + UDP | cytosol | 2.7.1.11 | CFAP410 or PFKL or PFKM or PFKP | 11945275, 4276999
HMR_4381 | fructose-6-phosphate <-> glucose-6-phosphate | cytosol | 5.3.1.9 | GPI or ENSPCIG00000032045 | 2272676, 2843500
HMR_4396 | glucose-1-phosphate <-> glucose-6-phosphate | cytosol | 5.4.2.2, 5.4.2.5, 5.4.2.6, 5.2.2.2 | PGM1 or PGM2 or PGM5 | 600270
Alpha-D-Glucose 6-Phosphate Ketol-Isomerase | beta-D-glucose-6-phosphate <-> glucose-6-phosphate | cytosol | 5.3.1.9 | GPI or ENSPCIG00000032045 | -
Beta-D-Glucose 6-Phosphate Ketol-Isomerase | beta-D-glucose-6-phosphate <-> fructose-6-phosphate | cytosol | 5.3.1.9 | GPI or ENSPCIG00000032045 | -
HMR_4391 | DHAP <-> GAP | cytosol | 5.3.1.1 | TPI1 | 1168838, 15262334, 15522269, 1959537, 2339591
HMR_6410 | H+ + lipoamide + pyruvate -> CO2 + S-acetyldihydrolipoamide | mitochondria | 1.2.4.1 | (PDHA1 or ENSPCIG00000014129) and (ENSPCIG00000005538 or PDHB) | 18032470, 2323578, 2748588
HMR_6412 | CoA + S-acetyldihydrolipoamide -> acetyl-CoA + dihydrolipoamide | mitochondria | 2.3.1.12 | (PDHA1 or ENSPCIG00000014129) and (ENSPCIG00000005538 or PDHB) and DLD and DLAT | 12108679, 14741190
HMR_7745 | beta-D-glucose <-> glucose | cytosol | 5.1.3.3 | GALM | -
HMR_4394 | ATP + glucose -> ADP + glucose-6-phosphate + H+ | cytosol | 2.7.1.1, 2.7.1.2, 2.7.1.147 | ENSPCIG00000002907 or GCK or LOC110200049 or LOC110200090 or HK3 or HK2 | 16906315, 7061426, 7150652, 8717435
HMR_7746 | ATP + beta-D-glucose -> ADP + beta-D-glucose-6-phosphate + H+ | cytosol | 2.7.1.1, 2.7.1.2 | GCK or LOC110200049 or LOC110200090 or HK3 or HK2 | -
HMR_7747 | ADP + beta-D-glucose -> AMP + beta-D-glucose-6-phosphate + H+ | cytosol | 2.7.1.147 | ENSPCIG00000002907 | -
HMR_8360 | ethanol + H2O2 -> acetaldehyde + 2 H2O | peroxisome | 1.11.1.6 | CAT | -
HMR_8757 | ethanol + H+ + NADPH + O2 -> acetaldehyde + 2 H2O + NADP+ | cytosol | - | CYP2E1 | -
Glycerol-3-Phosphate Dehydrogenase (FAD), Mitochondrial | FAD [mitochondria] + sn-glycerol-3-phosphate [cytosol] -> DHAP [cytosol] + FADH2 [mitochondria] | several | 1.1.99.5 | GPD2 | 11385633, 8549872
HMR_4355 | DHAP + erythrose-4-phosphate -> sedoheptulose-1,7-bisphosphate | cytosol | 4.1.2.13 | ENSPCIG00000003149 or ENSPCIG00000003521 or ALDOB or ENSPCIG00000023055 or ALDOC or ALDOA | 10214945, 2198022, 4052378, 4084320, 6952783
HMR_4521 | glucose-6-phosphate + H2O -> glucose + Pi | endoplasmic reticulum | 3.1.3.9 | G6PC3 or G6PC1 or G6PC2 | 12101013, 12485600, 1662952, 6291517, 6321405, 6935637
HMR_8652 | carbamoyl-phosphate + glucose -> CO2 + glucose-6-phosphate + NH3 | endoplasmic reticulum | 3.1.3.9 | G6PC3 or G6PC1 or G6PC2 | -